Serotonin biosynthesis in Camelus dromedarius

Class: Aromatic compound metabolism. Proteins placed by automatic annotation (unreviewed entries).

Sub-pathway: serotonin from L-tryptophan
Step 1 of 2: tryptophan 5-monooxygenase (EC 1.14.16.4). Genes: Cadr_000014866 (A0A5N4DLB2)
  (6R)-L-erythro-5,6,7,8-tetrahydrobiopterin + L-tryptophan + O2 = 5-hydroxy-L-tryptophan + (4aS,6R)-4a-hydroxy-L-erythro-5,6,7,8-tetrahydrobiopterin [RHEA:16709]
